# 676723362 targets

Organism: Sisymbrium irio
Source: PlantRegMap
Method: promoter scan with the factor's binding motif, no further support

Genes with the motif in their promoter (305):
676697388, 676697732, 676698080, 676698608, 676699076, 676699270, 676699404, 676701062, 676701620, 676701814, 676701888, 676702320, 676702328, 676702556, 676702720, 676702852, 676703784, 676704456, 676704486, 676704488, 676704520, 676704552, 676704570, 676705880, 676706044,
676706176, 676706236, 676706332, 676706340, 676706874, 676706972, 676707048, 676707402, 676707430, 676707732, 676707796, 676707854, 676708052, 676708070, 676708248, 676709042, 676709236, 676709274, 676709276, 676709422, 676709998, 676710000, 676710396, 676710762, 676710904,
676711024, 676711088, 676711114, 676711708, 676712356, 676712618, 676712620, 676713024, 676713718, 676713978, 676714382, 676714896, 676715068, 676715440, 676715726, 676715728, 676716494, 676716818, 676716880, 676717324, 676717362, 676717480, 676717482, 676717696, 676718006,
676719440, 676720354, 676720358, 676720788, 676720910, 676721080, 676721224, 676721564, 676721630, 676721890, 676721966, 676722982, 676723024, 676723122, 676723418, 676725296, 676725486, 676727800, 676727932, 676728156, 676728494, 676728978, 676728984, 676729086, 676729286,
676729590, 676729720, 676729748, 676730234, 676730650, 676730734, 676731082, 676731406, 676731408, 676731428, 676731430, 676731516, 676731980, 676731986, 676733024, 676733086, 676733590, 676734336, 676734670, 676735192, 676736302, 676736306, 676736584, 676736618, 676736848,
676737000, 676737852, 676737924, 676738110, 676738192, 676738748, 676738986, 676739060, 676739808, 676740064, 676740196, 676740534, 676740938, 676741878, 676741902, 676742234, 676742462, 676742652, 676742800, 676742908, 676743284, 676743286, 676743484, 676743746, 676743800,
676743814, 676744208, 676744374, 676744532, 676744908, 676744920, 676745184, 676745244, 676745396, 676745400, 676745762, 676746186, 676746226, 676746950, 676747144, 676747266, 676747422, 676747596, 676747866, 676747938, 676748562, 676749026, 676749346, 676749402, 676749572,
676750294, 676750576, 676750670, 676751290, 676751958, 676752210, 676752304, 676752318, 676752680, 676753356, 676753566, 676753868, 676754112, 676754180, 676754760, 676755634, 676755750, 676755826, 676755980, 676756104, 676756882, 676756898, 676756958, 676756960, 676757066,
676757512, 676758148, 676759072, 676759768, 676760180, 676760402, 676760484, 676760632, 676760976, 676761494, 676761644, 676762232, 676762428, 676762912, 676762920, 676762940, 676763086, 676763270, 676763606, 676764198, 676764200, 676764878, 676765008, 676765820, 676766938,
676766960, 676767200, 676768074, 676768086, 676769136, 676769256, 676769258, 676769834, 676769836, 676769872, 676770140, 676771080, 676771828, 676772076, 676772318, 676773054, 676773122, 676773246, 676773264, 676773336, 676774282, 676774360, 676774362, 676774716, 676774978,
676775078, 676775088, 676775530, 676775760, 676776480, 676776948, 676777138, 676777306, 676778960, 676779190, 676779818, 676780432, 676780686, 676781222, 676781956, 676782260, 676782870, 676783384, 676784306, 676784658, 676784912, 676785086, 676785216, 676785236, 676785346,
676785950, 676786274, 676786818, 676786976, 676787086, 676787594, 676787942, 676788052, 676788312, 676788330, 676789736, 676789986, 676790986, 676791038, 676791490, 676792240, 676792360, 676792362, 676792776, 676792808, 676792846, 676792950, 676793060, 676793072, 676793668,
676793740, 676793872, 676793936, 676794582, 676795020
